A KEGG organism pathway
Organism: Betta splendens (Siamese fighting fish) (Eukaryotes > Animals > Fishes > other Teleostei)
Genes are placed on KEGG's reference pathway by orthology. The organism may not use every step.

[Reactions]
  2-Aminoethylphosphonate => CMP-2-aminoethylphosphonate. CTP + 2-Aminoethylphosphonate <=> Diphosphate + CMP-2-aminoethylphosphonate (R04247, EC 2.7.7.14). Catalysed by ethanolamine-phosphate cytidylyltransferase: 114859956, pcyt2 (114859987).
  CMP-2-aminoethylphosphonate => Diacylglyceryl-2-aminoethylphosphonate. CMP-2-aminoethylphosphonate + 1,2-Diacyl-sn-glycerol <=> CMP + Diacylglyceryl-2-aminoethylphosphonate (R04920, EC 2.7.8.1). Catalysed by ethanolaminephosphotransferase: selenoi (114849462); choline/ethanolamine phosphotransferase: cept1b (114855309).
  N-Trimethyl-2-aminoethylphosphonate => CMP-N-trimethyl-2-aminoethylphosphonate. CTP + N-Trimethyl-2-aminoethylphosphonate <=> Diphosphate + CMP-N-trimethyl-2-aminoethylphosphonate (R02590, EC 2.7.7.15). Catalysed by choline-phosphate cytidylyltransferase: pcyt1aa (114843964), pcyt1ba (114853772), pcyt1bb (114870038).
  CMP-N-trimethyl-2-aminoethylphosphonate => Diacylglyceryl-N-trimethyl-2-aminoethylphosphonate. CMP-N-trimethyl-2-aminoethylphosphonate + 1,2-Diacyl-sn-glycerol <=> CMP + Diacylglyceryl-N-trimethyl-2-aminoethylphosphonate (R04922, EC 2.7.8.2). Catalysed by diacylglycerol cholinephosphotransferase: chpt1 (114861718); choline/ethanolamine phosphotransferase: cept1b.

The pathway described above: Phosphonate and phosphinate metabolism - Betta splendens (Siamese fighting fish)
KEGG pathway bspl00440
Class: Metabolism > Metabolism of other amino acids
